Protein glycosylation in Zygosaccharomyces rouxii

Class: Protein modification. Proteins placed by automatic annotation (unreviewed entries).

Member: UDP-N-acetylglucosamine--dolichyl-phosphate N-acetylglucosaminephosphotransferase (EC 2.7.8.15). Genes: ZYRO0G21714g (C5E1K5)
  a di-trans,poly-cis-dolichyl phosphate + UDP-N-acetyl-alpha-D-glucosamine = an N-acetyl-alpha-D-glucosaminyl-diphospho-di-trans,poly-cis-dolichol + UMP [RHEA:13289]
Member: chitobiosyldiphosphodolichol beta-mannosyltransferase (EC 2.4.1.142). Genes: ZYRO0C16368g (C5DUF7)
  an N,N'-diacetylchitobiosyl-diphospho-di-trans,poly-cis-dolichol + GDP-alpha-D-mannose = a beta-D-Man-(1->4)-beta-D-GlcNAc-(1->4)-alpha-D-GlcNAc-diphospho-di-trans,poly-cis-dolichol + GDP + H(+) [RHEA:13865]
Member: dolichyl-phosphate-mannose--protein mannosyltransferase (EC 2.4.1.109). Genes: ZYRO0B08866g (C5DRJ2), ZYRO0D05258g (C5DVB0), ZYRO0G11682g (C5E0C9)
  a di-trans,poly-cis-dolichyl beta-D-mannosyl phosphate + L-seryl-[protein] = 3-O-(alpha-D-mannosyl)-L-seryl-[protein] + a di-trans,poly-cis-dolichyl phosphate + H(+) [RHEA:17377]
  a di-trans,poly-cis-dolichyl beta-D-mannosyl phosphate + L-threonyl-[protein] = 3-O-(alpha-D-mannosyl)-L-threonyl-[protein] + a di-trans,poly-cis-dolichyl phosphate + H(+) [RHEA:53396]
Member: dolichyl-phosphate beta-D-mannosyltransferase (EC 2.4.1.83). Genes: ZYRO0D00968g (C5DUS4)
  a di-trans,poly-cis-dolichyl phosphate + GDP-alpha-D-mannose = a di-trans,poly-cis-dolichyl beta-D-mannosyl phosphate + GDP [RHEA:21184]
Member: dolichyl-diphosphooligosaccharide--protein glycotransferase (EC 2.4.99.18). Genes: ZYRO0G09878g (C5E054)
  a di-trans,poly-cis-dolichyl diphosphooligosaccharide + L-asparaginyl-[protein] = N(4)-(oligosaccharide-(1->4)-N-acetyl-beta-D-glucosaminyl-(1->4)-N-acetyl-beta-D-glucosaminyl)-L-asparaginyl-[protein] + a di-trans,poly-cis-dolichyl diphosphate + H(+) [RHEA:22980]
Member: GDP-Man:Man1GlcNAc2-PP-dolichol alpha-1,3-mannosyltransferase (EC 2.4.1.132); GDP-Man:Man2GlcNAc2-PP-dolichol alpha-1,6-mannosyltransferase (EC 2.4.1.257). Genes: ZYRO0C13354g (C5DU27)
  a beta-D-Man-(1->4)-beta-D-GlcNAc-(1->4)-alpha-D-GlcNAc-diphospho-di-trans,poly-cis-dolichol + GDP-alpha-D-mannose = an alpha-D-Man-(1->3)-beta-D-Man-(1->4)-beta-D-GlcNAc-(1->4)-alpha-D-GlcNAc-diphospho-di-trans,poly-cis-dolichol + GDP + H(+) [RHEA:29515]
  an alpha-D-Man-(1->3)-beta-D-Man-(1->4)-beta-D-GlcNAc-(1->4)-alpha-D-GlcNAc-diphospho-di-trans,poly-cis-dolichol + GDP-alpha-D-mannose = an alpha-D-Man-(1->3)-[alpha-D-Man-(1->6)]-beta-D-Man-(1->4)-beta-D-GlcNAc-(1->4)-alpha-D-GlcNAc-diphospho-di-trans,poly-cis-dolichol + GDP + H(+) [RHEA:29519]
Member: GDP-Man:Man3GlcNAc2-PP-dolichol alpha-1,2-mannosyltransferase (EC 2.4.1.131). Genes: ZYRO0D02530g (C5DUZ0)
  an alpha-D-Man-(1->3)-[alpha-D-Man-(1->6)]-beta-D-Man-(1->4)-beta-D-GlcNAc-(1->4)-alpha-D-GlcNAc-diphospho-di-trans,poly-cis-dolichol + 2 GDP-alpha-D-mannose = an alpha-D-Man-(1->2)-alpha-D-Man-(1->2)-alpha-D-Man-(1->3)-[alpha-D-Man-(1->6)]-beta-D-Man-(1->4)-beta-D-GlcNAc-(1->4)-alpha-D-GlcNAc-diphospho-di-trans,poly-cis-dolichol + 2 GDP + 2 H(+) [RHEA:29523]
Member: dolichyl-P-Man:Man5GlcNAc2-PP-dolichol alpha-1,3-mannosyltransferase (EC 2.4.1.258). Genes: ZYRO0B03696g (C5DQX2)
  an alpha-D-Man-(1->2)-alpha-D-Man-(1->2)-alpha-D-Man-(1->3)-[alpha-D-Man-(1->6)]-beta-D-Man-(1->4)-beta-D-GlcNAc-(1->4)-alpha-D-GlcNAc-diphospho-di-trans,poly-cis-dolichol + a di-trans,poly-cis-dolichyl beta-D-mannosyl phosphate = an alpha-D-Man-(1->2)-alpha-D-Man-(1->2)-alpha-D-Man-(1->3)-[alpha-D-Man-(1->3)-alpha-D-Man-(1->6)]-beta-D-Man-(1->4)-beta-D-GlcNAc-(1->4)-alpha-D-GlcNAc-diphospho-di-trans,poly-cis-dolichol + a di-trans,poly-cis-dolichyl phosphate + H(+) [RHEA:29527]
Member: dolichyl-P-Man:Man7GlcNAc2-PP-dolichol alpha-1,6-mannosyltransferase (EC 2.4.1.260). Genes: ZYRO0D08250g (C5DVP0)
  an alpha-D-Man-(1->2)-alpha-D-Man-(1->2)-alpha-D-Man-(1->3)-[alpha-D-Man-(1->2)-alpha-D-Man-(1->3)-alpha-D-Man-(1->6)]-beta-D-Man-(1->4)-beta-D-GlcNAc-(1->4)-alpha-D-GlcNAc-diphospho-di-trans,poly-cis-dolichol + a di-trans,poly-cis-dolichyl beta-D-mannosyl phosphate = an alpha-D-Man-(1->2)-alpha-D-Man-(1->2)-alpha-D-Man-(1->3)-[alpha-D-Man-(1->2)-alpha-D-Man-(1->3)-[alpha-D-Man-(1->6)]-alpha-D-Man-(1->6)]-beta-D-Man-(1->4)-beta-D-GlcNAc-(1->4)-alpha-D-GlcNAc-diphospho-di-trans,poly-cis-dolichol + a di-trans,poly-cis-dolichyl phosphate + H(+) [RHEA:29535]
Member: dolichyl-P-Glc:Glc2Man9GlcNAc2-PP-dolichol alpha-1,2-glucosyltransferase (EC 2.4.1.256). Genes: ZYRO0B15202g (C5DSA6)
  an alpha-D-Glc-(1->3)-alpha-D-Glc-(1->3)-alpha-D-Man-(1->2)-alpha-D-Man-(1->2)-alpha-D-Man-(1->3)-[alpha-D-Man-(1->2)-alpha-D-Man-(1->3)-[alpha-D-Man-(1->2)-alpha-D-Man-(1->6)]-alpha-D-Man-(1->6)]-beta-D-Man-(1->4)-beta-D-GlcNAc-(1->4)-alpha-D-GlcNAc-diphospho-di-trans,poly-cis-dolichol + a di-trans,poly-cis-dolichyl beta-D-glucosyl phosphate = a alpha-D-Glc-(1->2)-alpha-D-Glc-(1->3)-alpha-D-Glc-(1->3)-alpha-D-Man-(1->2)-alpha-D-Man-(1->2)-alpha-D-Man-(1->3)-[alpha-D-Man-(1->2)-alpha-D-Man-(1->3)-[alpha-D-Man-(1->2)-alpha-D-Man-(1->6)]-alpha-D-Man-(1->6)]-beta-D-Man-(1->4)-beta-D-GlcNAc-(1->4)-alpha-D-GlcNAc-diphospho-di-trans,poly-cis-dolichol + a di-trans,poly-cis-dolichyl phosphate + H(+) [RHEA:29543]
Member: dolichyl-P-Glc:Glc1Man9GlcNAc2-PP-dolichol alpha-1,3-glucosyltransferase (EC 2.4.1.265). Genes: ZYRO0A11506g (C5DNU1)
  an alpha-D-Glc-(1->3)-alpha-D-Man-(1->2)-alpha-D-Man-(1->2)-alpha-D-Man-(1->3)-[alpha-D-Man-(1->2)-alpha-D-Man-(1->3)-[alpha-D-Man-(1->2)-alpha-D-Man-(1->6)]-alpha-D-Man-(1->6)]-beta-D-Man-(1->4)-beta-D-GlcNAc-(1->4)-alpha-D-GlcNAc-diphospho-di-trans,poly-cis-dolichol + a di-trans,poly-cis-dolichyl beta-D-glucosyl phosphate = an alpha-D-Glc-(1->3)-alpha-D-Glc-(1->3)-alpha-D-Man-(1->2)-alpha-D-Man-(1->2)-alpha-D-Man-(1->3)-[alpha-D-Man-(1->2)-alpha-D-Man-(1->3)-[alpha-D-Man-(1->2)-alpha-D-Man-(1->6)]-alpha-D-Man-(1->6)]-beta-D-Man-(1->4)-beta-D-GlcNAc-(1->4)-alpha-D-GlcNAc-diphospho-di-trans,poly-cis-dolichol + a di-trans,poly-cis-dolichyl phosphate + H(+) [RHEA:31307]
Member: ditrans,polycis-polyprenyl diphosphate synthase [(2E,6E)-farnesyl diphosphate specific] (EC 2.5.1.87). Genes: ZYRO0F05764g (C5DXK3)
  n isopentenyl diphosphate + (2E,6E)-farnesyl diphosphate = a di-trans,poly-cis-polyprenyl diphosphate + n diphosphate [RHEA:53008]
Member: dolichyl-phosphate-mannose--protein mannosyltransferase (EC 2.4.1.109). Genes: ZYRO0A07788g (C5DQ12), ZYRO0C14036g (C5DU55)
  a di-trans,poly-cis-dolichyl beta-D-mannosyl phosphate + L-threonyl-[protein] = 3-O-(alpha-D-mannosyl)-L-threonyl-[protein] + a di-trans,poly-cis-dolichyl phosphate + H(+) [RHEA:53396]
  a di-trans,poly-cis-dolichyl beta-D-mannosyl phosphate + L-seryl-[protein] = 3-O-(alpha-D-mannosyl)-L-seryl-[protein] + a di-trans,poly-cis-dolichyl phosphate + H(+) [RHEA:17377]
Member: polyprenal reductase (EC 1.3.1.94). Genes: ZYRO0D16852g (C5DWQ9)
  a di-trans,poly-cis-dolichal + NADP(+) = a di-trans,poly-cis-polyprenal + NADPH + H(+) [RHEA:80727]
Other members. Genes: ZYRO0A12650g (C5DNY5), ZYRO0A08074g (C5DQ24), ZYRO0B09460g (C5DRL6), ZYRO0B10186g (C5DRP7), ZYRO0C07744g (C5DTD9), ZYRO0C10978g (C5DTS6), ZYRO0D09350g (C5DVT9), ZYRO0F15180g (C5DYR6)
